Organism: Brochothrix thermosphacta. Proteins placed by automatic annotation (unreviewed entries).

Sub-pathway: L-tryptophan from chorismate
Step 1 of 5: anthranilate synthase (EC 4.1.3.27). Genes: trpE (CNY62_01195, A0A1D2L6I9)
  chorismate + L-glutamine = anthranilate + pyruvate + L-glutamate + H(+) [RHEA:21732]
Step 2 of 5: anthranilate phosphoribosyltransferase (EC 2.4.2.18). Genes: trpD (CNY62_01190, A0A1D2K6K4)
  N-(5-phospho-beta-D-ribosyl)anthranilate + diphosphate = 5-phospho-alpha-D-ribose 1-diphosphate + anthranilate [RHEA:11768]
Step 3 of 5: phosphoribosylanthranilate isomerase (EC 5.3.1.24). Genes: trpF (CNY62_01180, A0A1D2LZJ3)
  N-(5-phospho-beta-D-ribosyl)anthranilate = 1-(2-carboxyphenylamino)-1-deoxy-D-ribulose 5-phosphate [RHEA:21540]
Step 4 of 5: indole-3-glycerol-phosphate synthase (EC 4.1.1.48). Genes: CNY62_01185 (A0A1D2LUD4)
  1-(2-carboxyphenylamino)-1-deoxy-D-ribulose 5-phosphate + H(+) = (1S,2R)-1-C-(indol-3-yl)glycerol 3-phosphate + CO2 + H2O [RHEA:23476]
Step 5 of 5: tryptophan synthase (EC 4.2.1.20). Genes: trpB (CNY62_01175, A0A1D2K6U1), trpA (CNY62_01170, A0A1D2LZE9)
  (1S,2R)-1-C-(indol-3-yl)glycerol 3-phosphate + L-serine = D-glyceraldehyde 3-phosphate + L-tryptophan + H2O [RHEA:10532]

Pathway: L-tryptophan biosynthesis (amino-acid biosynthesis) in Brochothrix thermosphacta.
